Organism: Kalanchoe fedtschenkoi. Proteins placed by automatic annotation (unreviewed entries).

Member: enoyl-CoA hydratase (EC 4.2.1.17); 3-hydroxybutyryl-CoA epimerase (EC 5.1.2.3); Delta(3)-Delta(2)-enoyl-CoA isomerase (EC 5.3.3.8). Genes: Kaladp0022s0177.v1.1 (A0A7N0T4X7), Kaladp0058s0164.v1.1 (A0A7N0U8Q4), Kaladp0018s0279.v1.1 (A0A7N0ZRK2)
  a (3S)-3-hydroxyacyl-CoA = a (2E)-enoyl-CoA + H2O [RHEA:16105]
  a 4-saturated-(3S)-3-hydroxyacyl-CoA = a (3E)-enoyl-CoA + H2O [RHEA:20724]
  (3S)-3-hydroxybutanoyl-CoA = (3R)-3-hydroxybutanoyl-CoA [RHEA:21760]
  a (3E)-enoyl-CoA = a 4-saturated (2E)-enoyl-CoA [RHEA:45228]
  a (3Z)-enoyl-CoA = a 4-saturated (2E)-enoyl-CoA [RHEA:45900]
Other members. Genes: Kaladp0068s0122.v1.1 (A0A7N0UIY4)

Pathway: fatty acid beta-oxidation (lipid metabolism) in Kalanchoe fedtschenkoi.
